UMP biosynthesis via salvage pathway in Mycolicibacterium canariasense

Class: Pyrimidine metabolism. Proteins placed by automatic annotation (unreviewed entries).

Sub-pathway: UMP from uracil
Step 1 of 1: uracil phosphoribosyltransferase (EC 2.4.2.9). Genes: upp (RMCC_2942, A0A100WD30), upp (RMCC_6056, A0A100WJ78)
  UMP + diphosphate = 5-phospho-alpha-D-ribose 1-diphosphate + uracil [RHEA:13017]
